# Selenocompound metabolism - Flavobacterium humidisoli
KEGG pathway fhu00450
Organism: Flavobacterium humidisoli (Prokaryotes > Bacteria > Bacteroidota > Flavobacterium)
The steps and any description are KEGG's general ones. This genome's genes are matched to them by orthology.
Class: Metabolism > Metabolism of other amino acids

[Reactions]
- L-Selenocysteine => L-Alanine + Hydrogen selenide. L-Selenocysteine + Reduced acceptor <=> Hydrogen selenide + L-Alanine + Acceptor (R03599, EC 4.4.1.16). Catalysed by cysteine desulfurase / selenocysteine lyase: M0M44_06140.
- Selenate => Adenylyl selenate. ATP + Selenate <=> Diphosphate + Adenylyl selenate (R04929, EC 2.7.7.4). Catalysed by sulfate adenylyltransferase subunit 1: M0M44_07735; sulfate adenylyltransferase subunit 2: M0M44_07730.
- L-Selenocystathionine => Selenohomocysteine. L-Selenocystathionine + H2O <=> Selenohomocysteine + Ammonia + Pyruvate (R04941, EC 4.4.1.13). Catalysed by cysteine-S-conjugate beta-lyase: M0M44_03810.
- Selenohomocysteine => L-Selenomethionine. Selenohomocysteine + 5-Methyltetrahydropteroyltri-L-glutamate <=> L-Selenomethionine + Tetrahydropteroyltri-L-glutamate (R09365, EC 2.1.1.13, 2.1.1.14). Catalysed by 5-methyltetrahydrofolate--homocysteine methyltransferase: M0M44_07760, metH (M0M44_07765); 5-methyltetrahydropteroyltriglutamate--homocysteine methyltransferase: M0M44_16645.
- L-Selenomethionine => Methaneselenol. L-Selenomethionine + H2O <=> Methaneselenol + Ammonia + 2-Oxobutanoate (R04770, EC 4.4.1.11). Catalysed by methionine-gamma-lyase: M0M44_12165.
- L-Selenomethionine => Selenomethionyl-tRNA(Met). ATP + L-Selenomethionine + tRNA(Met) <=> AMP + Diphosphate + Selenomethionyl-tRNA(Met) (R04773, EC 6.1.1.10). Catalysed by methionyl-tRNA synthetase: metG (M0M44_04520).
- Selenite => Hydrogen selenide. Hydrogen selenide + 3 NADP+ + 3 H2O <=> Selenite + 3 NADPH + 5 H+ (R03596, EC 1.8.1.9). Catalysed by thioredoxin reductase (NADPH): trxB (M0M44_00975), M0M44_07755.
- Methylselenic acid => Methaneselenol. 2 NADPH + 2 H+ + Methylselenic acid <=> 2 NADP+ + 2 H2O + Methaneselenol (R09372, EC 1.8.1.9). Catalysed by thioredoxin reductase (NADPH): trxB, M0M44_07755.
